EMBL GEMs Trueperella bernardiae LCDC 89 0504: Reactions with no subsystem
Organism: Trueperella bernardiae LCDC 89 0504
7 reactions and 5 genes.

1. 2-hydroxyhepta-2,4-diene-1,7-dioate isomerase
   2-Hydroxyhepta-2-4-dienedioate <=> 2-Oxohept-3-ene-1,7-dioate  (cytosol)

2. Acetohydroxy acid isomeroreductase, EC 1.1.1.86
   (S)-2-Acetolactate + H+ + Nicotinamide adenine dinucleotide phosphate - reduced => (R)-2,3-Dihydroxy-3-methylbutanoate + Nicotinamide adenine dinucleotide phosphate  (cytosol)
   Genes: ilvC

3. Nicotinate phosphoribosyltransferase
   Nicotinate D-ribonucleotide + Diphosphate <=> H+ + Nicotinate + 5-Phospho-alpha-D-ribose 1-diphosphate  (cytosol)
   Genes: QPC17_RS05825

4. Phosphoglycerate kinase
   3-Phospho-D-glyceroyl phosphate + ADP <=> 3-Phospho-D-glycerate + ATP  (cytosol)
   Genes: WP_062612515.1

5. Phosphoglycerate mutase, EC 5.4.2.12
   3-Phospho-D-glycerate <=> D-Glycerate 2-phosphate  (cytosol)
   Genes: WP_068539181.1

6. PPGKr, EC 3.1.3.9
   D-Glucose 6-phosphate + H2O => D-Glucose + Phosphate  (cytosol)
   Genes: ppgK

7. Biomass reaction
   0.000215957 10-Formyltetrahydrofolate + 0.497466 L-Alanine + 0.000215957 S-Adenosyl-L-methionine + 0.286451 L-Arginine + 0.233442 L-Asparagine + 0.233442 L-Aspartate + 52.4155 ATP + 0.00504062 Calcium + 0.00504062 Chloride + 0.000557809 Coenzyme A + 9.68419e-05 Co2+ + 0.129292 CTP + 0.000686609 Cu2+ + 0.0886878 L-Cysteine + 0.0253397 DATP + 0.0261638 DCTP + 0.0261638 DGTP + 0.0253397 DTTP + 0.000215957 Flavin adenine dinucleotide oxidized + 0.00650293 Fe2+ + 0.00756142 Fe3+ + 0.254849 L-Glutamine + 0.254849 L-Glutamate + 0.59329 Glycine + 0.208303 GTP + 47.0666 H2O + 0.0917461 L-Histidine + 0.281354 L-Isoleucine + 0.189029 Potassium + 0.436303 L-Leucine + 0.332324 L-Lysine + 0.148832 L-Methionine + 0.00840103 Magnesium + 0.000215957 5,10-Methylenetetrahydrofolate + 0.000669178 Mn2+ + 9.68419e-05 Menaquinol 8 + 0.00177318 Nicotinamide adenine dinucleotide + 0.000432883 Nicotinamide adenine dinucleotide phosphate + 0.179414 L-Phenylalanine + 0.214074 L-Proline + 0.000215957 Pyridoxal 5'-phosphate + 0.000215957 Riboflavin + 0.208977 L-Serine + 0.004201 Sulfate + 0.000215957 5,6,7,8-Tetrahydrofolate + 0.000215957 Thiamine diphosphate + 0.245675 L-Threonine + 0.0550478 L-Tryptophan + 0.133541 L-Tyrosine + 0.0968419 Undecaprenyl-diphospho-N-acetylmuramoyl-(N-acetylglucosamine)-L-ala-D-glu-meso-2,6-diaminopimeloyl-D-ala-D-ala + 0.139553 UTP + 0.409798 L-Valine + 0.000330231 Zinc => 52.2462 ADP + 52.2462 H+ + 52.242 Phosphate + 0.749462 Diphosphate  (cytosol)

Genes: ilvC, QPC17_RS05825, WP_062612515.1, WP_068539181.1, ppgK